# RNA biosynthesis > transcriptional regulation > Homeobox  transcription factor superfamily > transcription factor (HD-ZIP I/II)

Organism: Glycine max
Source: MapMan bin assignment (MapMan store resource 533)

Genes assigned to this bin (61):
- glyma.01g041700
- glyma.08g295800
- glyma.12g158400
- HDL56 (homeodomain-leucine zipper protein 56)
- HDL57 (homeodomain-leucine zipper protein 57)
- LOC100499926 (homeobox associated leucine zipper-containing protein)
- LOC100775341 (homeobox-leucine zipper protein HOX3)
- LOC100776113 (homeobox-leucine zipper protein HOX11)
- LOC100777924 (homeobox-leucine zipper protein ATHB-6)
- LOC100778007 (putative homeobox-leucine zipper protein ATHB-51)
- LOC100778684 (homeobox-leucine zipper protein HOX3)
- LOC100778742 (homeobox-leucine zipper protein HOX11)
- LOC100778922 (homeobox-leucine zipper protein HOX17)
- LOC100779138 (homeobox-leucine zipper protein HOX11)
- LOC100781030 (homeobox-leucine zipper protein ATHB-52)
- LOC100781155 (homeobox-leucine zipper protein ATHB-6)
- LOC100783460 (homeobox-leucine zipper protein ATHB-20)
- LOC100783851 (homeobox-leucine zipper protein HAT4)
- LOC100784129 (homeobox-leucine zipper protein HAT22)
- LOC100784703 (homeobox-leucine zipper protein HOX11)
- LOC100784937 (homeobox-leucine zipper protein HAT22)
- LOC100787231 (homeobox-leucine zipper protein)
- LOC100790522 (homeobox-leucine zipper protein HAT22)
- LOC100790803 (homeobox-leucine zipper protein HAT7)
- LOC100790840 (homeobox-leucine zipper protein ATHB-13-like)
- LOC100790927 (homeobox-leucine zipper protein HOX15)
- LOC100793260 (homeobox-leucine zipper protein ATHB-7-like)
- LOC100794565 (putative homeobox-leucine zipper protein ATHB-51)
- LOC100795135 (transcription factor ABIG1-like protein)
- LOC100796213 (homeobox-leucine zipper protein ATHB-6)
- LOC100797650 (homeobox-leucine zipper protein HAT9)
- LOC100797836 (homeobox-leucine zipper protein HAT5)
- LOC100797862 (homeodomain/HOMEOBOX transcription factor)
- LOC100797920 (homeobox-leucine zipper protein HAT7)
- LOC100798480 (homeobox-leucine zipper protein HAT3)
- LOC100799054 (homeobox-leucine zipper protein HAT5)
- LOC100801479 (homeobox-leucine zipper protein ATHB-13-like)
- LOC100803948 (homeobox-leucine zipper protein ATHB-40)
- LOC100804328 (homeobox-leucine zipper protein HOX20)
- LOC100804450 (homeobox-leucine zipper protein HAT5)
- LOC100804456 (homeobox-leucine zipper protein HAT3)
- LOC100805312 (homeobox-leucine zipper protein HOX11)
- LOC100806798 (homeobox-leucine zipper protein ATHB-22)
- LOC100807072 (homeobox-leucine zipper protein HAT9)
- LOC100807123 (homeobox-leucine zipper protein HAT22)
- LOC100807872 (putative homeobox-leucine zipper protein ATHB-51)
- LOC100808033 (homeobox-leucine zipper protein ATHB-13-like)
- LOC100809616 (homeobox-leucine zipper protein ATHB-40)
- LOC100810641 (homeobox-leucine zipper protein HAT3)
- LOC100810736 (homeobox-leucine zipper protein ATHB-40)
- LOC100810885 (homeobox-leucine zipper protein HOX11)
- LOC100811208 (homeobox-leucine zipper protein ATHB-12)
- LOC100812222 (homeobox-leucine zipper protein HAT3)
- LOC100813367 (homeobox-leucine zipper protein HAT4)
- LOC100813377 (homeobox-leucine zipper protein HAT22)
- LOC100813420 (homeobox-leucine zipper protein HAT5-like)
- LOC100814080 (homeobox-leucine zipper protein ATHB-13-like)
- LOC100816097 (homeobox-leucine zipper protein HAT7)
- LOC100819624 (homeobox-leucine zipper protein HAT3)
- LOC547858 (homeobox-leucine zipper protein HAT4)
- LOC732618 (HDZip I protein)

Identifier: 15.5.3.1
Parent bin: RNA biosynthesis > transcriptional regulation > Homeobox  transcription factor superfamily
